Organism: Zea mays Tzi8
Source: MaizeGDB_E2P2_Tzi8 E2P2 pathway table (computationally predicted pathway/genome database)

Reaction steps:
1. UDP-α-D-glucose + scopoletin => H+ + scopolin + UDP (EC 2.4.1.128)
   enzyme: scopoletin glucosyltransferase, encoded by Zm00042ab058620, Zm00042ab296050, Zm00042ab369080, Zm00042ab418510

Genes (4): Zm00042ab058620, Zm00042ab296050, Zm00042ab369080, Zm00042ab418510

The pathway described above is: scopolin biosynthesis

Identifier: PWY4FS-10
Pathway class: Coumarins Biosynthesis
Evidence in the reference record: computational

Summary (from the reference record of this pathway):
Glycosylation of plant secondary metabolites helps them in their stabilization, solubilization or transport [PMID 11469580]. Scopolin is a glucosylated derivative of scopoletin, a well known coumarin with antimicrobial properties. In tobacco, scopolin accumulates in large amounts during the hypersensitive response (HR) to tobacco mosaic virus (TMV). Over-expression of a scopoletin glucosyltransferase, the enzyme involved in the 7-O-glucosylation of scopoletin, in tobacco caused early development of lesions during the hypersensitive response to TMV [PMID 15159640]. A similar study with transgenic tobacco plants over-expressing scopoletin glucosyltransferase showed enhanced resistance against infection with potato virus Y (PVY) [PMID 15509841].
